Organism: Puccinia coronata f. sp. avenae. Proteins placed by automatic annotation (unreviewed entries).

Sub-pathway: phosphatidylglycerol from CDP-diacylglycerol
Step 1 of 2: CDP-diacylglycerol--glycerol-3-phosphate 1-phosphatidyltransferase (EC 2.7.8.5). Genes: PCANC_11143 (A0A2N5V958)
  a CDP-1,2-diacyl-sn-glycerol + sn-glycerol 3-phosphate = a 1,2-diacyl-sn-glycero-3-phospho-(1'-sn-glycero-3'-phosphate) + CMP + H(+) [RHEA:12593]

Pathway: phosphatidylglycerol biosynthesis (phospholipid metabolism) in Puccinia coronata f. sp. avenae.
